External stimuli response > multi-stress > regulatory protein (TSPO)
Elaeis guineensis, MapMan bin assignment (PLAZA 5.0)

Identifier: 26.12.1
Parent bin: External stimuli response > multi-stress

Genes assigned to this bin (2):
- p5.00_sc00009_p0032
- p5.00_sc00025_p0007
